# Secondary metabolism > phenolics > flavonoid biosynthesis > anthocyanidins > dihydroflavonol 4-reductase

Organism: Davidia involucrata
Source: MapMan bin assignment (PLAZA 5.0)

Genes assigned to this bin (2):
- Dinv36109
- Dinv40007

Identifier: 9.2.2.10.1
Parent bin: Secondary metabolism > phenolics > flavonoid biosynthesis > anthocyanidins
